Pathway: Glyoxylate and dicarboxylate metabolism - Spiroplasma ixodetis
KEGG pathway sixo00630
Organism: Spiroplasma ixodetis (Prokaryotes > Bacteria > Mycoplasmatota > Spiroplasma)
Projected from a reference pathway through KEGG orthologs, so not all of it need apply to this organism.
Only part of this genome's gene assignments is listed here.
Class: Metabolism > Carbohydrate metabolism

## Reactions
  Glycine => L-Serine. 5,10-Methylenetetrahydrofolate + Glycine + H2O <=> Tetrahydrofolate + L-Serine (R00945, EC 2.1.2.1). Catalysed by glycine hydroxymethyltransferase: glyA (SHM_05040).
  Glycine => Ammonia. Glycine + Tetrahydrofolate + NAD+ <=> 5,10-Methylenetetrahydrofolate + Ammonia + CO2 + NADH + H+ (R01221, EC 1.4.1.27). Catalysed by dihydrolipoyl dehydrogenase: SHM_07750.
